vitamin E biosynthesis (tocotrienols)

Organism: Phaseolus vulgaris
Source: CommonbeanCyc enzyme list, placed on PMN pathways by enzyme name (computationally predicted pathway/genome database)

Reaction steps:
1. geranylgeranyl diphosphate + homogentisate + H+ => diphosphate + 2-methyl-6-geranylgeranyl-1,4-benzoquinol + CO2 (EC 2.5.1.116; RXN-14929)
   no enzyme is linked to this step in the database
2. 2-methyl-6-geranylgeranyl-1,4-benzoquinol => δ-tocotrienol (EC 5.5.1.24; RXN-14921)
   enzyme: delta-tocotrienol cyclase, encoded by Phvul.009G108200
3. S-adenosyl-L-methionine + δ-tocotrienol => S-adenosyl-L-homocysteine + β-tocotrienol + H+ (EC 2.1.1.95; RXN-14919)
   enzyme: delta-tocotrienol methyltransferase, encoded by Phvul.011G017200, Phvul.009G187900, Phvul.011G017100, Phvul.009G132000
4. S-adenosyl-L-methionine + 2-methyl-6-geranylgeranyl-1,4-benzoquinol => S-adenosyl-L-homocysteine + 2,3-dimethyl-6-geranylgeranyl-1,4-benzoquinol + H+ (EC 2.1.1.295; RXN-14917)
   enzyme: 2-methyl-6-geranylgeranyl-1,4-benzoquinol methyltransferase, encoded by Phvul.007G279000, Phvul.007G175500, Phvul.008G009300
   follows step 1
5. 2,3-dimethyl-6-geranylgeranyl-1,4-benzoquinol => γ-tocotrienol (EC 5.5.1.24; RXN-14922)
   enzyme: gamma-tocotrienol cyclase, encoded by Phvul.009G108200
6. S-adenosyl-L-methionine + γ-tocotrienol => S-adenosyl-L-homocysteine + α-tocotrienol + H+ (EC 2.1.1.95; RXN-14918)
   enzyme: gamma-tocotrienol methyltransferase, encoded by Phvul.011G017200, Phvul.009G187900, Phvul.011G017100, Phvul.009G132000

Genes (8): Phvul.009G108200, Phvul.011G017200, Phvul.009G187900, Phvul.011G017100, Phvul.009G132000, Phvul.007G279000, Phvul.007G175500, Phvul.008G009300

Identifier: PWY-7436
Synonyms: tocotrienol biosynthesis
Pathway class: Quinol and Quinone Biosynthesis; Vitamin Biosynthesis
Linked pathways: geranylgeranyl diphosphate -> geranylgeranyl diphosphate biosynthesis; homogentisate -> L-phenylalanine biosynthesis III (cytosolic, plants) -> 4-hydroxyphenylpyruvate biosynthesis
Evidence in the reference record: experimental
References: PMID 8827691, 23733887, 12897790, 8464850, 21223386, 22763462, 18810749, 17110122, 526275

Summary (from the reference record of this pathway):
The term vitamin E (tocochromenols) is a collective term for the eight forms of tocotrienols and tocopherols, each existing as α, β, γ, and δ species. Structurally tocotrienols and tocopherols differ only in the degree of unsaturation of their side-chain. The tocotrienol chain comprises three trans-double bonds, whereas the tocopherol chain is fully saturated. In addition, the α, β, γ, and δ species of both compound groups vary in the methylation pattern of the chromanol ring [PMID 12897790]. The tocotrienols are mostly found in monocots and a few dicots [PMID 17110122] whereas tocopherols are wider spread in the plant kingdom and dominate in the dicots [PMID 8827691]. Tocotrienols are known as potent antioxidant and because of that have been appreciated for their nutritive value in human food and animal fodder [PMID 8464850]. Moreover, health-promoting assets of tocotrienols such as anticancer properties [PMID 22095072] made this compound group commercially interesting as nutraceuticals. The biosynthetic pathway of tocotrienols (this pathway) only differs in one step from the biosynthesis of tocopherols (see vitamin E biosynthesis (tocopherols)). The first committed step of the pathway catalyzed by the homogentisate geranylgeranyl transferase (HGGT) is characterized by the high acceptance of geranylgeranyl diphosphate over the similar phytyl diphosphate which leads the way into tocopherol biosynthesis [PMID 12897790, 21223386]. All other enzymes after this step, i.e. tocopherol cyclases [PMID 18810749, 23733887] and tocopherol methyltransferases [PMID 22763462] can work with either one of the precursors and produce either tocotrienols, tocopherols or a mixture of both. This could also be demonstrated by introducing barley HGGT to species which do not produce tocotrienols, e.g. Arabidopsis, corn and tobacco. As a result of the transformation the transgenic plants produced predominantly tocotrienols and enhanced the overall production of vitamin E in those species [PMID 12897790, 21223386, 18810749, 526275].
